MapMan bin: RNA biosynthesis > transcriptional regulation > transcription factor (ARID)
Species: Helianthus annuus
Database: MapMan bin assignment (PLAZA 5.0)
Identifier: 15.5.25
Parent bin: RNA biosynthesis > transcriptional regulation

Genes assigned to this bin (10):
HanXRQChr06g0170201 HanXRQChr13g0426641 HanXRQChr13g0415871 HanXRQChr12g0367601 HanXRQChr15g0479761 HanXRQChr04g0121231 HanXRQChr15g0490091 HanXRQChr08g0216791 HanXRQChr17g0533521 HanXRQChr13g0394511
